MapMan bin: RNA processing > mRNA silencing > miRNA pathway > miRNA degradation > uridylyltransferase (HESO1)
Species: Zea mays
Database: MapMan bin assignment (MapMan store resource 537)
Identifier: 16.5.2.3.1
Parent bin: RNA processing > mRNA silencing > miRNA pathway > miRNA degradation

Genes assigned to this bin (1):
- LOC100383526 (Protein HESO1)
